Purine metabolism - Desulfofundulus kuznetsovii
KEGG pathway dku00230
Organism: Desulfofundulus kuznetsovii (Prokaryotes > Bacteria > Clostridia > Desulfofundulus)
The steps and any description are KEGG's general ones. This genome's genes are matched to them by orthology.
Class: Metabolism > Nucleotide metabolism

Guanine ribonucleotide biosynthesis, IMP => GDP,GTP (module M00050, complete in this genome)
1. IMP => Xanthosine 5'-phosphate. IMP + NAD+ + H2O <=> Xanthosine 5'-phosphate + NADH + H+ (R01130, EC 1.1.1.205). Catalysed by IMP dehydrogenase: Desku_1196.
2. Xanthosine 5'-phosphate => GMP. ATP + Xanthosine 5'-phosphate + Ammonia <=> AMP + Diphosphate + GMP (R01230, EC 6.3.5.2). Catalysed by GMP synthase (glutamine-hydrolysing): Desku_1704. Alternatively: ATP + Xanthosine 5'-phosphate + L-Glutamine + H2O <=> AMP + Diphosphate + GMP + L-Glutamate (R01231, EC 6.3.5.2). Catalysed by GMP synthase (glutamine-hydrolysing): Desku_1704.
3. GMP <=> GDP. ATP + GMP <=> ADP + GDP (R00332, EC 2.7.4.8). Catalysed by guanylate kinase: Desku_1305.
4. GDP <=> GTP. ATP + GDP <=> ADP + GTP (R00330, EC 2.7.4.6). Catalysed by nucleoside-diphosphate kinase: Desku_0214.

Adenine ribonucleotide biosynthesis, IMP => ADP,ATP (module M00049, complete in this genome)
1. IMP => N6-(1,2-Dicarboxyethyl)-AMP. GTP + IMP + L-Aspartate <=> GDP + Orthophosphate + N6-(1,2-Dicarboxyethyl)-AMP (R01135, EC 6.3.4.4). Catalysed by adenylosuccinate synthase: Desku_3543.
2. N6-(1,2-Dicarboxyethyl)-AMP => AMP. N6-(1,2-Dicarboxyethyl)-AMP <=> Fumarate + AMP (R01083, EC 4.3.2.2). Catalysed by adenylosuccinate lyase: Desku_1701.
3. AMP <=> ADP. ATP + AMP <=> 2 ADP (R00127, EC 2.7.4.3). Catalysed by adenylate kinase: Desku_1453.
4. ADP <=> ATP. ATP + NDP <=> ADP + Nucleoside triphosphate (R00331, EC 2.7.4.6). Catalysed by nucleoside-diphosphate kinase: Desku_0214.

De novo purine biosynthesis, PRPP + glutamine => IMP (module M00048, partly present)
1. 5-Phospho-alpha-D-ribose 1-diphosphate + L-Glutamine => 5-Phosphoribosylamine. 5-Phosphoribosylamine + Diphosphate + L-Glutamate <=> L-Glutamine + 5-Phospho-alpha-D-ribose 1-diphosphate + H2O (R01072, EC 2.4.2.14). Catalysed by amidophosphoribosyltransferase: Desku_1699.
2. 5-Phosphoribosylamine => 5'-Phosphoribosylglycinamide. ATP + 5-Phosphoribosylamine + Glycine <=> ADP + Orthophosphate + 5'-Phosphoribosylglycinamide (R04144, EC 6.3.4.13). Catalysed by phosphoribosylamine---glycine ligase: Desku_1695.
3. 5'-Phosphoribosylglycinamide => 5'-Phosphoribosyl-N-formylglycinamide. 10-Formyltetrahydrofolate + 5'-Phosphoribosylglycinamide <=> Tetrahydrofolate + 5'-Phosphoribosyl-N-formylglycinamide (R04325, EC 2.1.2.2). Catalysed by phosphoribosylglycinamide formyltransferase 1: Desku_1697.
4. 5'-Phosphoribosyl-N-formylglycinamide => 2-(Formamido)-N1-(5'-phosphoribosyl)acetamidine. ATP + 5'-Phosphoribosyl-N-formylglycinamide + L-Glutamine + H2O <=> ADP + Orthophosphate + 2-(Formamido)-N1-(5'-phosphoribosyl)acetamidine + L-Glutamate (R04463, EC 6.3.5.3). Catalysed by phosphoribosylformylglycinamidine synthase subunit PurQ / glutaminase: Desku_1533; phosphoribosylformylglycinamidine synthase subunit PurSL: Desku_1534.
5. 2-(Formamido)-N1-(5'-phosphoribosyl)acetamidine => Aminoimidazole ribotide. ATP + 2-(Formamido)-N1-(5'-phosphoribosyl)acetamidine <=> ADP + Orthophosphate + Aminoimidazole ribotide (R04208, EC 6.3.3.1). Catalysed by phosphoribosylformylglycinamidine cyclo-ligase: Desku_1698.
6. Aminoimidazole ribotide => 5-Carboxyamino-1-(5-phospho-D-ribosyl)imidazole. Reaction R07404. No gene is listed for this step.
7. 5-Carboxyamino-1-(5-phospho-D-ribosyl)imidazole <=> 1-(5-Phospho-D-ribosyl)-5-amino-4-imidazolecarboxylate (R07405, EC 5.4.99.18). Catalysed by 5-(carboxyamino)imidazole ribonucleotide mutase: Desku_1702.
8. 1-(5-Phospho-D-ribosyl)-5-amino-4-imidazolecarboxylate <=> 1-(5'-Phosphoribosyl)-5-amino-4-(N-succinocarboxamide)-imidazole. ATP + 1-(5-Phospho-D-ribosyl)-5-amino-4-imidazolecarboxylate + L-Aspartate <=> ADP + Orthophosphate + 1-(5'-Phosphoribosyl)-5-amino-4-(N-succinocarboxamide)-imidazole (R04591, EC 6.3.2.6). Catalysed by phosphoribosylaminoimidazole-succinocarboxamide synthase: Desku_1700.
9. 1-(5'-Phosphoribosyl)-5-amino-4-(N-succinocarboxamide)-imidazole <=> 1-(5'-Phosphoribosyl)-5-amino-4-imidazolecarboxamide. 1-(5'-Phosphoribosyl)-5-amino-4-(N-succinocarboxamide)-imidazole <=> Fumarate + 1-(5'-Phosphoribosyl)-5-amino-4-imidazolecarboxamide (R04559, EC 4.3.2.2). Catalysed by adenylosuccinate lyase: Desku_1701.
10. 1-(5'-Phosphoribosyl)-5-amino-4-imidazolecarboxamide => 1-(5'-Phosphoribosyl)-5-formamido-4-imidazolecarboxamide. 10-Formyltetrahydrofolate + 1-(5'-Phosphoribosyl)-5-amino-4-imidazolecarboxamide <=> Tetrahydrofolate + 1-(5'-Phosphoribosyl)-5-formamido-4-imidazolecarboxamide (R04560, EC 2.1.2.3). Catalysed by phosphoribosylaminoimidazolecarboxamide formyltransferase / IMP cyclohydrolase: Desku_1696.
11. 1-(5'-Phosphoribosyl)-5-formamido-4-imidazolecarboxamide <=> IMP. IMP + H2O <=> 1-(5'-Phosphoribosyl)-5-formamido-4-imidazolecarboxamide (R01127, EC 3.5.4.10). Catalysed by phosphoribosylaminoimidazolecarboxamide formyltransferase / IMP cyclohydrolase: Desku_1696.

Adenine ribonucleotide degradation, AMP => Urate (module M00958, partly present)
1. AMP => IMP. Reaction R00181. No gene is listed for this step.
2. IMP => Inosine. IMP + H2O <=> Inosine + Orthophosphate (R01126, EC 3.1.3.5). Catalysed by 5'/3'-nucleotidase: Desku_1417.
3. From the substrate of step 1: AMP => Adenosine. AMP + H2O <=> Adenosine + Orthophosphate (R00183, EC 3.1.3.5). Catalysed by 5'/3'-nucleotidase: Desku_1417.
4. Adenosine => Inosine. Adenosine + H2O <=> Inosine + Ammonia (R01560, EC 3.5.4.4). Catalysed by purine-nucleoside/S-methyl-5'-thioadenosine phosphorylase / adenosine deaminase: Desku_1177.
5. Inosine <=> Hypoxanthine. Inosine + Orthophosphate <=> Hypoxanthine + alpha-D-Ribose 1-phosphate (R01863, EC 2.4.2.1). Catalysed by purine-nucleoside/S-methyl-5'-thioadenosine phosphorylase / adenosine deaminase: Desku_1177.
6. Hypoxanthine => Xanthine. Reaction R01768 or R01769. No gene is listed for this step.
7. Xanthine => Urate. Reaction R02103 or R02107. No gene is listed for this step.

Guanine ribonucleotide degradation, GMP => Urate (module M00959, partly present)
1. GMP => Guanosine. GMP + H2O <=> Guanosine + Orthophosphate (R01227, EC 3.1.3.5). Catalysed by 5'/3'-nucleotidase: Desku_1417.
2. Guanosine <=> Guanine. Guanosine + Orthophosphate <=> Guanine + alpha-D-Ribose 1-phosphate (R02147, EC 2.4.2.1). Catalysed by purine-nucleoside/S-methyl-5'-thioadenosine phosphorylase / adenosine deaminase: Desku_1177.
3. Guanine => Xanthine. Reaction R01676. No gene is listed for this step.
4. Xanthine => Urate. Reaction R02103 or R02107. No gene is listed for this step.

Further reactions
- D-Ribose 5-phosphate => 5-Phospho-alpha-D-ribose 1-diphosphate. ATP + D-Ribose 5-phosphate <=> AMP + 5-Phospho-alpha-D-ribose 1-diphosphate (R01049, EC 2.7.6.1). Catalysed by ribose-phosphate pyrophosphokinase: Desku_0159.
- 1-(5'-Phosphoribosyl)-5-amino-4-imidazolecarboxamide <=> 5-Amino-4-imidazolecarboxyamide. 1-(5'-Phosphoribosyl)-5-amino-4-imidazolecarboxamide + Diphosphate <=> 5-Amino-4-imidazolecarboxyamide + 5-Phospho-alpha-D-ribose 1-diphosphate (R04378, EC 2.4.2.7). Catalysed by adenine phosphoribosyltransferase: Desku_2112.
- Adenine => Hypoxanthine. Adenine + H2O <=> Hypoxanthine + Ammonia (R01244, EC 3.5.4.2). Catalysed by adenine deaminase: Desku_0470.
- Hypoxanthine => IMP. IMP + Diphosphate <=> Hypoxanthine + 5-Phospho-alpha-D-ribose 1-diphosphate (R01132, EC 2.4.2.8). Catalysed by hypoxanthine phosphoribosyltransferase: Desku_1705.
- dAMP <=> dADP. ATP + dAMP <=> ADP + dADP (R01547, EC 2.7.4.3). Catalysed by adenylate kinase: Desku_1453.
- dADP <=> dATP. ATP + dADP <=> ADP + dATP (R01137, EC 2.7.4.6). Catalysed by nucleoside-diphosphate kinase: Desku_0214.
- dAMP <=> Deoxyadenosine. dAMP + H2O <=> Deoxyadenosine + Orthophosphate (R02088, EC 3.1.3.5). Catalysed by 5'/3'-nucleotidase: Desku_1417.
- AMP <=> Adenine. AMP + Diphosphate <=> Adenine + 5-Phospho-alpha-D-ribose 1-diphosphate (R00190, EC 2.4.2.7). Catalysed by adenine phosphoribosyltransferase: Desku_2112.
- Adenosine <=> Adenine. Adenosine + Orthophosphate <=> Adenine + alpha-D-Ribose 1-phosphate (R01561, EC 2.4.2.1). Catalysed by purine-nucleoside/S-methyl-5'-thioadenosine phosphorylase / adenosine deaminase: Desku_1177.
- Xanthine => Xanthosine 5'-phosphate. Xanthosine 5'-phosphate + Diphosphate <=> Xanthine + 5-Phospho-alpha-D-ribose 1-diphosphate (R02142, EC 2.4.2.8). Catalysed by hypoxanthine phosphoribosyltransferase: Desku_1705.
- Xanthosine 5'-phosphate => Xanthosine. Xanthosine 5'-phosphate + H2O <=> Xanthosine + Orthophosphate (R02719, EC 3.1.3.5). Catalysed by 5'/3'-nucleotidase: Desku_1417.
- ADP => P1,P4-Bis(5'-adenosyl)tetraphosphate. ADP + ATP <=> Orthophosphate + P1,P4-Bis(5'-adenosyl)tetraphosphate (R00126, EC 2.7.7.53). Catalysed by ATP adenylyltransferase: Desku_2804.
- ATP => 3',5'-Cyclic AMP. ATP <=> 3',5'-Cyclic AMP + Diphosphate (R00089, EC 4.6.1.1). Catalysed by adenylate cyclase: Desku_2792.
- ATP => dATP. ATP + Formate <=> dATP + CO2 + H2O (R11634, EC 1.1.98.6). Catalysed by ribonucleoside-triphosphate reductase (formate): Desku_1172.
- Guanine => GMP. GMP + Diphosphate <=> Guanine + 5-Phospho-alpha-D-ribose 1-diphosphate (R01229, EC 2.4.2.8). Catalysed by hypoxanthine phosphoribosyltransferase: Desku_1705.
- dGDP <=> dGTP. ATP + dGDP <=> ADP + dGTP (R01857, EC 2.7.4.6). Catalysed by nucleoside-diphosphate kinase: Desku_0214.
- dGTP => dGMP. dGTP + H2O <=> dGMP + Diphosphate (R01855, EC 3.6.1.-). Catalysed by XTP/dITP diphosphohydrolase: Desku_0372.
- dGMP <=> Deoxyguanosine. dGMP + H2O <=> Deoxyguanosine + Orthophosphate (R01968, EC 3.1.3.5). Catalysed by 5'/3'-nucleotidase: Desku_1417.
- dGMP <=> dGDP. ATP + dGMP <=> ADP + dGDP (R02090, EC 2.7.4.8). Catalysed by guanylate kinase: Desku_1305.
- N6-Succino-2-amino-2'-deoxyadenylate => dZMP. N6-Succino-2-amino-2'-deoxyadenylate <=> dZMP + Fumarate (R12851, EC 4.3.2.2). Catalysed by adenylosuccinate lyase: Desku_1701.
- dZMP => dZDP. dZMP + ATP <=> dZDP + ADP (R12852, EC 2.7.4.8). Catalysed by guanylate kinase: Desku_1305.
- dZDP => dZTP. dZDP + ATP <=> dZTP + ADP (R12853, EC 2.7.4.6). Catalysed by nucleoside-diphosphate kinase: Desku_0214.
- dGTP => Deoxyguanosine. dGTP + H2O <=> Deoxyguanosine + Triphosphate (R01856, EC 3.1.5.1). Catalysed by dGTPase: Desku_2611.
- GTP => Guanosine 3'-diphosphate 5'-triphosphate. ATP + GTP <=> AMP + Guanosine 3'-diphosphate 5'-triphosphate (R00429, EC 2.7.6.5). Catalysed by GTP diphosphokinase / guanosine-3',5'-bis(diphosphate) 3'-diphosphatase: Desku_2111.
- Guanosine 3'-diphosphate 5'-triphosphate <=> Guanosine 3',5'-bis(diphosphate). Guanosine 3'-diphosphate 5'-triphosphate + H2O <=> Guanosine 3',5'-bis(diphosphate) + Orthophosphate (R03409, EC 3.6.1.11, 3.6.1.40). Catalysed by exopolyphosphatase / guanosine-5'-triphosphate,3'-diphosphate pyrophosphatase: Desku_0210.
- Guanosine 3',5'-bis(diphosphate) <=> GDP. Guanosine 3',5'-bis(diphosphate) + H2O <=> GDP + Diphosphate (R00336, EC 3.1.7.2). Catalysed by GTP diphosphokinase / guanosine-3',5'-bis(diphosphate) 3'-diphosphatase: Desku_2111.
- GTP => 3',5'-Cyclic GMP. GTP <=> 3',5'-Cyclic GMP + Diphosphate (R00434, EC 4.6.1.1). Catalysed by adenylate cyclase: Desku_2792.
- GTP => dGTP. GTP + Formate <=> dGTP + CO2 + H2O (R11633, EC 1.1.98.6). Catalysed by ribonucleoside-triphosphate reductase (formate): Desku_1172.
- IDP <=> ITP. ATP + IDP <=> ADP + ITP (R00722, EC 2.7.4.6). Catalysed by nucleoside-diphosphate kinase: Desku_0214.
- ITP => IMP. ITP + H2O <=> IMP + Diphosphate (R00720, EC 3.6.1.66). Catalysed by XTP/dITP diphosphohydrolase: Desku_0372.
- ADP-ribose => D-Ribose 5-phosphate. ADP-ribose + H2O <=> AMP + D-Ribose 5-phosphate (R01054, EC 3.6.1.13, 3.6.1.-). Catalysed by ADP-ribose diphosphatase: Desku_1218.
- alpha-D-Ribose 1-phosphate <=> D-Ribose 5-phosphate (R01057, EC 5.4.2.7). Catalysed by phosphopentomutase: Desku_1902.
- XTP => Xanthosine 5'-phosphate. XTP + H2O <=> Xanthosine 5'-phosphate + Diphosphate (R02720, EC 3.6.1.66). Catalysed by XTP/dITP diphosphohydrolase: Desku_0372.
- dIDP <=> dITP. ATP + dIDP <=> ADP + dITP (R03530, EC 2.7.4.6). Catalysed by nucleoside-diphosphate kinase: Desku_0214.
- dITP => 2'-Deoxyinosine 5'-phosphate. dITP + H2O <=> 2'-Deoxyinosine 5'-phosphate + Diphosphate (R03531, EC 3.6.1.66). Catalysed by XTP/dITP diphosphohydrolase: Desku_0372.
- 2',3'-Cyclic AMP => 3'-AMP. 2',3'-Cyclic AMP + H2O <=> 3'-AMP (R03537, EC 3.1.4.16). Catalysed by 2',3'-cyclic-nucleotide 2'-phosphodiesterase: Desku_2378.
- 3'-AMP => Adenosine. 3'-AMP + H2O <=> Adenosine + Orthophosphate (R01562, EC 3.1.3.6). Catalysed by 5'/3'-nucleotidase: Desku_1417.
- 2',3'-Cyclic GMP => Guanosine 3'-phosphate. 2',3'-Cyclic GMP + H2O <=> Guanosine 3'-phosphate (R05135, EC 3.1.4.16). Catalysed by 2',3'-cyclic-nucleotide 2'-phosphodiesterase: Desku_2378.
- Guanosine 3'-phosphate => Guanosine. Guanosine 3'-phosphate + H2O <=> Guanosine + Orthophosphate (R02148, EC 3.1.3.6). Catalysed by 5'/3'-nucleotidase: Desku_1417.
- Sulfate => Adenylyl sulfate. ATP + Sulfate <=> Diphosphate + Adenylyl sulfate (R00529, EC 2.7.7.4). Catalysed by sulfate adenylyltransferase: Desku_1071.
- Adenylyl sulfate => P1,P4-Bis(5'-adenosyl)tetraphosphate. Adenylyl sulfate + ATP <=> Sulfate + P1,P4-Bis(5'-adenosyl)tetraphosphate (R01618, EC 2.7.7.53). Catalysed by ATP adenylyltransferase: Desku_2804.

Modules complete in this genome
- Adenine ribonucleotide biosynthesis, IMP => ADP,ATP (M00049)
- Guanine ribonucleotide biosynthesis, IMP => GDP,GTP (M00050)
- PRPP biosynthesis, ribose-5P => PRPP (M00005)
